# GHRHR
Organism: Sus scrofa
Protein name: Growth hormone-releasing hormone receptor

Ligands in cell-cell communication lists:
- GHRH (Somatoliberin): listed by ConnectomeDB2025; inferred from the human pair; PMID 1333056, 7680413